L-histidine biosynthesis in Citrobacter koseri ATCC BAA-895

Class: Amino-acid biosynthesis. Proteins placed by automatic annotation (unreviewed entries).

Sub-pathway: L-histidine from 5-phospho-alpha-D-ribose 1-diphosphate
Step 1 of 9: ATP phosphoribosyltransferase (EC 2.4.2.17). Genes: hisG (CKO_00766, A8AEK5)
  1-(5-phospho-beta-D-ribosyl)-ATP + diphosphate = 5-phospho-alpha-D-ribose 1-diphosphate + ATP [RHEA:18473]
Step 3 of 9: phosphoribosyl-AMP cyclohydrolase (EC 3.5.4.19). Genes: CKO_00923 (A8AF10)
  1-(5-phospho-beta-D-ribosyl)-5'-AMP + H2O = 1-(5-phospho-beta-D-ribosyl)-5-[(5-phospho-beta-D-ribosylamino)methylideneamino]imidazole-4-carboxamide [RHEA:20049]
Step 3 of 9: phosphoribosyl-AMP cyclohydrolase (EC 3.5.4.19); phosphoribosyl-ATP diphosphatase (EC 3.6.1.31). Genes: hisI (CKO_00759, A8AEJ8)
  1-(5-phospho-beta-D-ribosyl)-5'-AMP + H2O = 1-(5-phospho-beta-D-ribosyl)-5-[(5-phospho-beta-D-ribosylamino)methylideneamino]imidazole-4-carboxamide [RHEA:20049]
  1-(5-phospho-beta-D-ribosyl)-ATP + H2O = 1-(5-phospho-beta-D-ribosyl)-5'-AMP + diphosphate + H(+) [RHEA:22828]
Step 5 of 9: imidazole glycerol-phosphate synthase (EC 4.3.2.10); glutaminase (EC 3.5.1.2). Genes: hisH (CKO_00762, A8AEK1)
  5-[(5-phospho-1-deoxy-D-ribulos-1-ylimino)methylamino]-1-(5-phospho-beta-D-ribosyl)imidazole-4-carboxamide + L-glutamine = D-erythro-1-(imidazol-4-yl)glycerol 3-phosphate + 5-amino-1-(5-phospho-beta-D-ribosyl)imidazole-4-carboxamide + L-glutamate + H(+) [RHEA:24793]
  L-glutamine + H2O = L-glutamate + NH4(+) [RHEA:15889]
Step 6 of 9: imidazoleglycerol-phosphate dehydratase (EC 4.2.1.19); histidinol-phosphatase (EC 3.1.3.15). Genes: hisB (CKO_00763, A8AEK2)
  D-erythro-1-(imidazol-4-yl)glycerol 3-phosphate = 3-(imidazol-4-yl)-2-oxopropyl phosphate + H2O [RHEA:11040]
  L-histidinol phosphate + H2O = L-histidinol + phosphate [RHEA:14465]
Step 9 of 9: histidinol dehydrogenase (EC 1.1.1.23). Genes: hisD (CKO_00765, A8AEK4)
  L-histidinol + 2 NAD(+) + H2O = L-histidine + 2 NADH + 3 H(+) [RHEA:20641]
